AA44G00265 targets
Aethionema arabicum, PlantRegMap

Method: promoter motif matches that lie in conserved elements or pass the FunTFBS conservation filter

Targets with a functional binding site (FunTFBS) (22):
AA26G00467, AA320G00005, AA102G00231, AA30G00363, AA40G00242, AA1G00051, AA26G00475, AA44G00344, AA10G00036, AA17G00076, AA53G01330, AA53G01324, AA31G00295, AA2G00044, AA7G00107, AA40G00090, AA295G00001, AA26G00405, AA102G00104, AA39G00679, AA44G00343, AA1G00003

Targets with a motif in a conserved element (326):
AA102G00033, AA102G00066, AA102G00276, AA104G00005, AA105G00024, AA108G00010, AA10G00018, AA10G00084, AA10G00101, AA10G00146, AA10G00171, AA10G00297, AA10G00473, AA111G00006, AA118G00057, AA11G00066, AA123G00161, AA12G00013, AA12G00026, AA12G00177, AA131G00012, AA13G00050, AA13G00081, AA15G00112, AA15G00178,
AA168G00004, AA169G00009, AA16G00026, AA16G00067, AA16G00072, AA16G00084, AA18G00014, AA18G00054, AA18G00086, AA18G00119, AA18G00156, AA18G00234, AA190G00008, AA19G00051, AA19G00052, AA19G00062, AA19G00112, AA19G00113, AA19G00199, AA19G00200, AA19G00358, AA19G00465, AA1G00095, AA1G00182, AA20G00069,
AA21G00050, AA21G00061, AA21G00098, AA21G00188, AA21G00342, AA21G00407, AA21G00410, AA21G00497, AA21G00498, AA21G00499, AA21G00538, AA228G00018, AA22G00045, AA22G00052, AA22G00085, AA231G00002, AA246G00008, AA25G00058, AA25G00100, AA25G00101, AA25G00146, AA25G00147, AA26G00040, AA26G00041, AA26G00072,
AA26G00076, AA26G00083, AA26G00123, AA26G00134, AA26G00331, AA26G00403, AA26G00497, AA26G00567, AA26G00671, AA26G00766, AA26G00776, AA26G00783, AA27G00069, AA27G00183, AA27G00194, AA27G00204, AA299G00002, AA29G00134, AA29G00226, AA29G00227, AA29G00240, AA29G00332, AA2G00086, AA2G00108, AA2G00148,
AA2G00149, AA2G00224, AA304G00005, AA30G00094, AA30G00099, AA30G00100, AA30G00101, AA30G00107, AA30G00168, AA30G00179, AA30G00182, AA30G00191, AA30G00247, AA30G00257, AA30G00276, AA30G00371, AA31G00020, AA31G00023, AA31G00025, AA31G00061, AA31G00062, AA31G00122, AA31G00153, AA31G00166, AA31G00359,
AA31G00394, AA31G00426, AA31G00448, AA31G00700, AA31G00737, AA31G00740, AA31G00755, AA31G00779, AA31G00885, AA324G00003, AA32G00095, AA32G00128, AA32G00316, AA32G00326, AA32G00464, AA32G00638, AA32G00719, AA32G00733, AA32G00756, AA32G00839, AA32G00841, AA32G00988, AA32G00991, AA32G01096, AA32G01121,
AA32G01168, AA32G01173, AA32G01194, AA32G01198, AA33G00010, AA33G00073, AA33G00085, AA33G00299, AA347G00008, AA35G00038, AA35G00063, AA37G00045, AA37G00128, AA37G00129, AA37G00190, AA38G00037, AA38G00066, AA38G00091, AA394G00010, AA394G00011, AA39G00098, AA39G00102, AA39G00150, AA39G00217, AA39G00226,
AA39G00262, AA39G00275, AA39G00276, AA39G00374, AA39G00414, AA39G00422, AA39G00448, AA39G00781, AA3G00021, AA3G00133, AA3G00216, AA3G00232, AA3G00233, AA3G00275, AA40G00082, AA40G00236, AA40G00238, AA40G00340, AA40G00341, AA40G00379, AA40G00542, AA40G00569, AA41G00046, AA439G00001, AA43G00038,
AA44G00016, AA44G00190, AA44G00223, AA44G00388, AA44G00389, AA46G00025, AA46G00104, AA46G00105, AA46G00117, AA46G00134, AA47G00003, AA47G00004, AA47G00011, AA4G00061, AA4G00077, AA4G00078, AA4G00115, AA4G00139, AA4G00144, AA4G00189, AA4G00224, AA4G00261, AA4G00307, AA4G00320, AA52G00057,
AA53G00313, AA53G00314, AA53G00383, AA53G00455, AA53G00616, AA53G00882, AA53G00898, AA53G00923, AA53G01016, AA53G01241, AA53G01294, AA53G01353, AA54G00004, AA54G00234, AA54G00250, AA54G00329, AA54G00352, AA54G00374, AA54G00376, AA54G00431, AA55G00009, AA55G00032, AA55G00062, AA56G00010, AA56G00021,
AA56G00066, AA57G00029, AA57G00052, AA57G00142, AA57G00162, AA57G00211, AA57G00335, AA57G00357, AA57G00395, AA57G00472, AA57G00488, AA57G00500, AA5G00007, AA5G00013, AA5G00190, AA5G00218, AA60G00025, AA60G00168, AA60G00182, AA61G00088, AA61G00281, AA61G00335, AA61G00588, AA61G00683, AA63G00032,
AA63G00033, AA65G00066, AA65G00253, AA65G00277, AA68G00049, AA68G00053, AA6G00023, AA6G00033, AA6G00256, AA6G00266, AA6G00267, AA6G00269, AA6G00271, AA6G00329, AA6G00345, AA75G00001, AA77G00025, AA77G00026, AA79G00014, AA7G00052, AA7G00066, AA7G00070, AA7G00118, AA7G00144, AA81G00015,
AA81G00067, AA85G00015, AA85G00018, AA87G00075, AA87G00080, AA87G00082, AA87G00098, AA87G00099, AA87G00376, AA8G00007, AA8G00011, AA8G00058, AA8G00161, AA8G00171, AA8G00184, AA8G00223, AA8G00229, AA8G00298, AA8G00361, AA92G00003, AA93G00074, AA96G00024, AA96G00087, AA993G00001, AA9G00086,
AA9G00105
